RNA processing > messenger ribonucleoparticle (mRNP) export > TREX/THO mRNP trafficking complex > THO subcomplex > component THOC6
Allium sativum, MapMan bin assignment (PLAZA 5.0)

Identifier: 16.10.1.1.5
Parent bin: RNA processing > messenger ribonucleoparticle (mRNP) export > TREX/THO mRNP trafficking complex > THO subcomplex

Genes assigned to this bin (2):
- Asa8G04937
- Asa8G04936
